A KEGG organism pathway
Organism: Austwickia sp. Fred_18-Q3-R57-64_BATAC.85v2 (Prokaryotes > Bacteria > Actinomycetota > Austwickia)
Projected from a reference pathway through KEGG orthologs, so not all of it need apply to this organism.

## Reaction sequence 1 (genes listed for only part of it)
1) L-Tyrosine <=> 3-(4-Hydroxyphenyl)pyruvate. L-Tyrosine + 2-Oxoglutarate <=> 3-(4-Hydroxyphenyl)pyruvate + L-Glutamate (R00734, EC 2.6.1.1, 2.6.1.9). Catalysed by aspartate aminotransferase: IPK37_10325; histidinol-phosphate aminotransferase: IPK37_00145, IPK37_04700.
2) 3-(4-Hydroxyphenyl)pyruvate => Homogentisate. 3-(4-Hydroxyphenyl)pyruvate + Oxygen <=> Homogentisate + CO2 (R02521, EC 1.13.11.27). Catalysed by 4-hydroxyphenylpyruvate dioxygenase: hppD (IPK37_15960).
3) Homogentisate => 4-Maleylacetoacetate. Homogentisate + Oxygen <=> 4-Maleylacetoacetate (R02519, EC 1.13.11.5). Catalysed by homogentisate 1,2-dioxygenase: IPK37_08010.
4) 4-Maleylacetoacetate => 4-Fumarylacetoacetate. Reaction R03181. No gene is listed for this step.
5) 4-Fumarylacetoacetate => Acetoacetate + Fumarate. Acetoacetate + Fumarate <=> 4-Fumarylacetoacetate + H2O (R01364, EC 3.7.1.2). Catalysed by fumarylacetoacetase: fahA (IPK37_08000).

## Further reactions
- L-Tyrosine <=> Phenol. L-Tyrosine + H2O <=> Phenol + Pyruvate + Ammonia (R00728, EC 4.1.99.2). Catalysed by tyrosine phenol-lyase: IPK37_00915, IPK37_04765.
- 2,5-Dihydroxybenzoate => Maleylpyruvate. 2,5-Dihydroxybenzoate + Oxygen <=> Maleylpyruvate (R02656, EC 1.13.11.4). Catalysed by gentisate 1,2-dioxygenase: IPK37_14385.
- Maleylpyruvate <=> 3-Fumarylpyruvate (R03868, EC 5.2.1.4). Catalysed by maleylpyruvate isomerase: IPK37_18055.
- 3-Fumarylpyruvate => Pyruvate + Fumarate. 3-Fumarylpyruvate + H2O <=> Fumarate + Pyruvate (R01085, EC 3.7.1.5). Catalysed by acylpyruvate hydrolase: IPK37_14390.
- Succinate semialdehyde => Succinate. Succinate semialdehyde + NAD+ + H2O <=> Succinate + NADH + H+ (R00713, EC 1.2.1.16). Catalysed by succinate-semialdehyde dehydrogenase / glutarate-semialdehyde dehydrogenase: IPK37_02695, IPK37_06390.
- Succinate semialdehyde => Succinate. Succinate semialdehyde + NADP+ + H2O <=> Succinate + NADPH + H+ (R00714, EC 1.2.1.16, 1.2.1.79). Catalysed by succinate-semialdehyde dehydrogenase / glutarate-semialdehyde dehydrogenase: IPK37_02695, IPK37_06390.
- 3,4-Dihydroxyphenylethyleneglycol <=> 3,4-Dihydroxymandelaldehyde. 3,4-Dihydroxyphenylethyleneglycol + NAD+ <=> 3,4-Dihydroxymandelaldehyde + NADH + H+ (R04880, EC 1.1.1.1). Catalysed by alcohol dehydrogenase: IPK37_17830; alcohol dehydrogenase, propanol-preferring: IPK37_17830, adhP (IPK37_19430).

The pathway described above: Tyrosine metabolism - Austwickia sp. Fred_18-Q3-R57-64_BATAC.85v2
KEGG pathway aus00350
Class: Metabolism > Amino acid metabolism
